Cysteine biosynthesis in SAR202 cluster bacterium JH1073

Genome GCA_029593915.1 (Chloroflexota); 4 of 8 orthologous groups present.

- CysN, Sulfate adenylyltransferase large subunit (COG2895; EC 2.7.7.4): GKO48_04365 (WFG38878.1, 424 aa)
- CysH, Phosphoadenylyl sulfate (PAPS) reductase (COG0175; EC 1.8.4.8): GKO48_03290 (WFG38670.1, 247 aa), GKO48_04360 (WFG38877.1, 310 aa)
- CysI, Sulfite reductase beta subunit (hemoprotein) (COG0155; EC 1.8.1.2): GKO48_02560 (WFG38535.1, 596 aa)
- CysK, Cysteine synthase (COG0031; EC 2.5.1.47): GKO48_01960 (WFG38420.1, 325 aa)
Not found in this genome: MET3 (COG2046), CysC (COG0529), CysJ (COG0369), CysE (COG1045)
